N-acetylneuraminate degradation in Peptostreptococcus porci

Class: Amino-sugar metabolism. Proteins placed by automatic annotation (unreviewed entries).

Sub-pathway: D-fructose 6-phosphate from N-acetylneuraminate
Step 3 of 5: N-acylglucosamine-6-phosphate 2-epimerase (EC 5.1.3.9). Genes: nanE (FYJ71_03440, A0A6N7WYZ8)
  an N-acyl-D-glucosamine 6-phosphate = an N-acyl-D-mannosamine 6-phosphate [RHEA:23932]
Step 5 of 5: glucosamine-6-phosphate deaminase (EC 3.5.99.6). Genes: nagB (FYJ71_03435, A0A6N7XFA8)
  alpha-D-glucosamine 6-phosphate + H2O = beta-D-fructose 6-phosphate + NH4(+) [RHEA:12172]
